L-histidine biosynthesis in Kolteria novifilia

Class: Amino-acid biosynthesis. Proteins placed by automatic annotation (unreviewed entries).

Sub-pathway: L-histidine from 5-phospho-alpha-D-ribose 1-diphosphate
Step 1 of 9: ATP phosphoribosyltransferase (EC 2.4.2.17). Genes: hisG (Pan216_36170, A0A518B6Y8)
  1-(5-phospho-beta-D-ribosyl)-ATP + diphosphate = 5-phospho-alpha-D-ribose 1-diphosphate + ATP [RHEA:18473]
Step 3 of 9: phosphoribosyl-AMP cyclohydrolase (EC 3.5.4.19); phosphoribosyl-ATP diphosphatase (EC 3.6.1.31). Genes: Pan216_47590 (A0A518BA69)
  1-(5-phospho-beta-D-ribosyl)-5'-AMP + H2O = 1-(5-phospho-beta-D-ribosyl)-5-[(5-phospho-beta-D-ribosylamino)methylideneamino]imidazole-4-carboxamide [RHEA:20049]
  1-(5-phospho-beta-D-ribosyl)-ATP + H2O = 1-(5-phospho-beta-D-ribosyl)-5'-AMP + diphosphate + H(+) [RHEA:22828]
Step 4 of 9: 1-(5-phosphoribosyl)-5-[(5-phosphoribosylamino)methylideneamino]imidazole-4-carboxamide isomerase (EC 5.3.1.16). Genes: hisA_2 (Pan216_00450, A0A518AWX9)
  1-(5-phospho-beta-D-ribosyl)-5-[(5-phospho-beta-D-ribosylamino)methylideneamino]imidazole-4-carboxamide = 5-[(5-phospho-1-deoxy-D-ribulos-1-ylimino)methylamino]-1-(5-phospho-beta-D-ribosyl)imidazole-4-carboxamide [RHEA:15469]
Step 5 of 9: imidazole glycerol-phosphate synthase (EC 4.3.2.10). Genes: hisF_1 (Pan216_07290, A0A518AYU6), hisF_2 (Pan216_24000, A0A518B3G9)
  5-[(5-phospho-1-deoxy-D-ribulos-1-ylimino)methylamino]-1-(5-phospho-beta-D-ribosyl)imidazole-4-carboxamide + L-glutamine = D-erythro-1-(imidazol-4-yl)glycerol 3-phosphate + 5-amino-1-(5-phospho-beta-D-ribosyl)imidazole-4-carboxamide + L-glutamate + H(+) [RHEA:24793]
Step 5 of 9: imidazole glycerol-phosphate synthase (EC 4.3.2.10); glutaminase (EC 3.5.1.2). Genes: hisH1_1 (Pan216_00440, A0A518AWV3), hisH1_2 (Pan216_23980, A0A518B3J0)
  5-[(5-phospho-1-deoxy-D-ribulos-1-ylimino)methylamino]-1-(5-phospho-beta-D-ribosyl)imidazole-4-carboxamide + L-glutamine = D-erythro-1-(imidazol-4-yl)glycerol 3-phosphate + 5-amino-1-(5-phospho-beta-D-ribosyl)imidazole-4-carboxamide + L-glutamate + H(+) [RHEA:24793]
  L-glutamine + H2O = L-glutamate + NH4(+) [RHEA:15889]
Step 6 of 9: imidazoleglycerol-phosphate dehydratase (EC 4.2.1.19). Genes: hisB (Pan216_29620, A0A518B572)
  D-erythro-1-(imidazol-4-yl)glycerol 3-phosphate = 3-(imidazol-4-yl)-2-oxopropyl phosphate + H2O [RHEA:11040]
Step 7 of 9: histidinol-phosphate transaminase (EC 2.6.1.9). Genes: hisC (Pan216_52200, A0A518BBH0)
  L-histidinol phosphate + 2-oxoglutarate = 3-(imidazol-4-yl)-2-oxopropyl phosphate + L-glutamate [RHEA:23744]
